One subsystem of Gut microbiome atlas model msp_0443, a genome-scale metabolic model of unclassified Parabacteroides (metagenomic species pangenome msp_0443): 49 reactions.
The model file names no subsystems; reactions are grouped by the subsystem or pathway that their identifiers have in BiGG, VMH, KEGG or MetaCyc, so a group may be only a fragment of its pathway.

reaction | equation | compartment | EC | gene rule | PMID
rxn00107 | ATP + 2'-Deoxy-5-hydroxymethylcytidine-5'-diphosphate <-> ADP + 2'-Deoxy-5-hydroxymethylcytidine-5'-triphosphate | cytosol | 2.7.4.6 | - | -
ATP:nucleoside-diphosphate phosphatransferase | ATP + UDP <-> ADP + UTP | cytosol | 2.7.4.6 | - | -
UTP:cytidine 5'-phosphotransferase | UTP + Cytidine -> UDP + CMP | cytosol | 2.7.1.48 | - | -
UTP:ammonia ligase(ADP-forming) | ATP + NH3 + UTP <-> ADP + Phosphate + CTP + 2 H+ | cytosol | 6.3.4.2 | - | -
CTP pyrophosphohydrolase | H2O + CTP -> PPi + CMP | cytosol | 3.6.1.8 | - | -
ATP:nucleoside-diphosphate phosphatransferase | ATP + CDP <-> ADP + CTP | cytosol | 2.7.4.6 | - | -
UTP:ammonia ligase(ADP-forming) | H2O + ATP + L-Glutamine + UTP -> ADP + Phosphate + L-Glutamate + CTP + 2 H+ | cytosol | 6.3.4.2 | - | -
Uridine triphosphate pyrophosphohydrolase | H2O + UTP -> PPi + UMP | cytosol | 3.6.1.8, 3.6.1.19 | - | -
ATP:nucleoside-phosphate phosphotransferase | ATP + UMP <-> ADP + UDP | cytosol | 2.7.4.4, 2.7.4.14, 2.7.4.22, 2.7.4.- | - | -
Uridine 5'-monophosphate phosphohydrolase | H2O + UMP -> Phosphate + H+ + Uridine | cytosol | 3.1.3.5, 3.1.3.5 | - | -
ATP:uridine 5'-phosphotransferase | ATP + Uridine -> ADP + UMP | cytosol | 2.7.1.48 | - | -
Orotidine-5'-phosphate carboxy-lyase | H+ + Orotidylic acid <-> CO2 + UMP | cytosol | 4.1.1.23 | - | -
UTP:uridine 5'-phosphotransferase | UTP + Uridine -> UDP + UMP | cytosol | 2.7.1.48 | - | -
GTP:uridine 5'-phosphotransferase | GTP + Uridine -> GDP + UMP | cytosol | 2.7.1.48 | - | -
ITP:uridine 5'-phosphotransferase | ITP + Uridine -> IDP + UMP | cytosol | 2.7.1.48 | - | -
Uridine:orthophosphate ribosyltransferase | Phosphate + H+ + Uridine <-> Uracil + Ribose 1-phosphate | cytosol | 2.4.2.2, 2.4.2.3 | - | -
UMP:pyrophosphate phosphoribosyltransferase | Uracil + PRPP -> PPi + UMP | cytosol | 2.4.2.9 | - | -
deoxyuridine:orthophosphate 2-deoxy-D-ribosyltransferase | Phosphate + H+ + Deoxyuridine <-> Uracil + deoxyribose-1-phosphate | cytosol | 2.4.2.1, 2.4.2.4, 2.4.2.23, 2.4.2.2 | - | -
dGTP:uridine 5'-phosphotransferase | dGTP + Uridine -> UMP + dGDP | cytosol | 2.7.1.48 | - | -
dUTP:uridine 5'-phosphotransferase | Uridine + dUTP -> UMP + dUDP | cytosol | 2.7.1.48 | - | -
ATP:dTMP phosphotransferase | ATP + dUMP <-> ADP + dUDP | cytosol | 2.7.4.4, 2.7.4.9 | - | -
ATP:nucleoside-diphosphate phosphatransferase | ATP + dUDP <-> ADP + dUTP | cytosol | 2.7.4.6 | - | -
dUTP nucleotidohydrolase | H2O + dUTP -> PPi + dUMP | cytosol | 3.6.1.19, 3.6.1.23 | - | -
5'-nucleotidase (dUMP) | H2O + dUMP -> Phosphate + H+ + Deoxyuridine | cytosol | 3.1.3.5, 3.1.3.5 | - | -
ATP:deoxyuridine 5'-phosphotransferase | ATP + Deoxyuridine -> ADP + dUMP | cytosol | 2.7.1.21 | - | -
dUTP:cytidine 5'-phosphotransferase | dUTP + Cytidine -> CMP + dUDP | cytosol | 2.7.1.48 | - | -
Ribonucleotide reductase: UTP | UTP + trdrd -> H2O + dUTP + trdox | cytosol | 1.17.4.2 | - | -
UDPglucose pyrophosphohydrolase | H2O + UDP-glucose -> Glucose-1-phosphate + UMP | cytosol | 3.6.1.8, 3.6.1.9, 3.6.1.45 | - | -
Cytidine-5'-monophosphate phosphoribo(deoxyribo)hydrolase | H2O + CMP <-> ribose-5-phosphate + Cytosine | cytosol | 3.2.2.10 | - | -
Cytosine aminohydrolase | H2O + H+ + Cytosine -> NH3 + Uracil | cytosol | 3.5.4.1 | - | -
Cytidine-5'-monophosphate phosphohydrolase | H2O + CMP -> Phosphate + H+ + Cytidine | cytosol | 3.1.3.5, 3.1.3.5 | - | -
ATP:cytidine 5'-phosphotransferase | ATP + Cytidine -> ADP + CMP | cytosol | 2.7.1.48 | - | -
GTP:cytidine 5'-phosphotransferase | GTP + Cytidine -> GDP + CMP | cytosol | 2.7.1.48 | - | -
ITP:cytidine 5'-phosphotransferase | ITP + Cytidine -> CMP + IDP | cytosol | 2.7.1.48 | - | -
Cytidine aminohydrolase | H2O + H+ + Cytidine -> NH3 + Uridine | cytosol | 3.5.4.5 | - | -
dGTP:cytidine 5'-phosphotransferase | dGTP + Cytidine -> CMP + dGDP | cytosol | 2.7.1.48 | - | -
ATP:CMP phosphotransferase | ATP + CMP <-> ADP + CDP | cytosol | 2.7.4.14 | - | -
Carbon-dioxide:L-glutamine amido-ligase (ADP-forming, | H2O + 2 ATP + L-Glutamine + H2CO3 -> 2 ADP + Phosphate + L-Glutamate + H+ + Carbamoylphosphate | cytosol | 6.3.5.5 | - | -
Carbamoyl-phosphate:L-aspartate carbamoyltransferase | L-Aspartate + Carbamoylphosphate -> Phosphate + 2 H+ + N-Carbamoyl-L-aspartate | cytosol | 2.1.3.2 | - | -
(S)-Dihydroorotate amidohydrolase | H2O + S-Dihydroorotate <-> H+ + N-Carbamoyl-L-aspartate | cytosol | 3.5.2.3 | - | -
5-Methylcytosine aminohydrolase | H2O + H+ + 5-Methylcytosine -> NH3 + Thymine | cytosol | 3.5.4.1 | - | -
ATP:dTMP phosphotransferase | ATP + dTMP <-> ADP + dTDP | cytosol | 2.7.4.12, 2.7.4.9 | - | -
Deoxycytidine aminohydrolase | H2O + H+ + Deoxycytidine -> NH3 + Deoxyuridine | cytosol | 3.5.4.14, 3.5.4.5 | - | -
TRDR | NADP + trdrd -> NADPH + H+ + trdox | cytosol | 1.6.4.5, 1.8.1.9 | - | -
2'-Deoxyuridine 5'-diphosphate:oxidized-thioredoxin | UDP + trdrd -> H2O + dUDP + trdox | cytosol | 1.17.4.1 | - | -
(S)-Dihydroorotate:oxygen oxidoreductase | O2 + S-Dihydroorotate -> H2O2 + Orotate | cytosol | 1.3.3.1, 1.3.99.11 | - | -
(S)-Dihydroorotate:(acceptor) oxidoreductase | NADH + H+ + Orotate -> NAD + S-Dihydroorotate | cytosol | 1.3.1.14, 1.3.99.11, 1.3.3.2 | - | -
(S)-dihydroorotate:quinone oxidoreductase | S-Dihydroorotate + Chinone -> Orotate + Quinol | cytosol | 1.3.5.2 | - | -
Orotidine-5'-phosphate:pyrophosphate phosphoribosyltransferase | PRPP + Orotate -> PPi + Orotidylic acid | cytosol | 2.4.2.10 | - | -

Subsystem: Pyrimidine metabolism